Xylan biosynthesis

Organism: Fragaria vesca
Source: Plant Reactome R-FVE-5654909; GO: xylan biosynthetic process (GO:0045492)

Inferred computationally, by protein orthology, from the curated rice pathway; names of forms and residue numbers follow that pathway's proteins.

Parent pathway: Carbohydrate metabolism

Steps (the source gives no order; links and order are inferred where one step's product is used by another):

Step 1: (1->4)-beta-D-xylan [Golgi lumen]->(1->4)-beta-D-xylan (n+1) [Golgi lumen]
Inputs: (1->4)-beta-D-xylan + UDP-Xyl
Outputs: (1->4)-beta-D-xylan (n+1) + UDP
Takes place in: Golgi lumen
Catalysed by: glycotransferase family GT43, 1,4-beta-D-xylan synthase activity (EC 2.4.2.24)
Where:
  UDP-Xyl = UDP-alpha-D-xylose(2-)
  (1->4)-beta-D-xylan (n+1) = (1->4)-beta-D-xylan
  glycotransferase family GT43 = any of mrna23860.1-v1.0-hybrid, Homologues of Glycosyltransferase family OSGT43E (LOC_Os05g48600)
  Homologues of Glycosyltransferase family OSGT43E (LOC_Os05g48600) = any of mrna26845.1-v1.0-hybrid, mrna08813.1-v1.0-hybrid
Followed by: step 2, step 3

Step 2: (1->4)-beta-D-xylan (n+1) [Golgi lumen]->glucuronoxylan [Golgi lumen]
Inputs: (1->4)-beta-D-xylan (n+1) + UDP-GlcA
Outputs: glucuronoxylan + UDP
Takes place in: Golgi lumen
Catalysed by: mrna09093.1-v1.0-hybrid, glucuronoxylan glucuronosyltransferase activity
Where:
  UDP-GlcA = UDP-alpha-D-glucuronate(3-)

Step 3: (1->4)-beta-D-xylan (n+1) [Golgi lumen]->arabinoxylan [Golgi lumen]
Inputs: (1->4)-beta-D-xylan (n+1) + UDP-L-arabinose
Outputs: arabinoxylan + UDP
Takes place in: Golgi lumen
Catalysed by: mrna09431.1-v1.0-hybrid, arabinosyltransferase activity

Members (5): mrna08813.1-v1.0-hybrid, mrna09093.1-v1.0-hybrid, mrna09431.1-v1.0-hybrid, mrna23860.1-v1.0-hybrid, mrna26845.1-v1.0-hybrid